Methionine biosynthesis in Pseudactinotalea HY158

Genome GCF_009660225.1 (Actinomycetota); 6 of 10 orthologous groups present.

- ThrA, Homoserine dehydrogenase (COG0460; EC 1.1.1.3): GCE65_RS04735 (WP_152817646.1, 429 aa)
- MetC, Cystathionine gamma-synthase (COG0626; EC 2.5.1.48): GCE65_RS01440 (WP_152817807.1, 412 aa)
- MET2, Homoserine O-acetyltransferase (COG2021; EC 2.3.1.31): GCE65_RS01920 (WP_152817663.1, 363 aa)
- MET17, O-acetylhomoserine sulfhydrylase (COG2873; EC 2.5.1.49): GCE65_RS01925 (WP_153877182.1, 446 aa)
- MetE, Methionine synthase II (cobalamin-independent) (COG0620; EC 2.1.1.14): GCE65_RS00900 (WP_153877052.1, 783 aa)
- MetK, S-adenosylmethionine synthetase (COG0192; EC 2.5.1.6): GCE65_RS07510 (WP_153877948.1, 402 aa)
Not found in this genome: MetA (COG1897), MetH1 (COG0646), MetH2 (COG1410), MetK2 (COG1812)
